Hexose metabolism in Hymenobacter daecheongensis DSM 21074

Class: Carbohydrate metabolism. Proteins placed by automatic annotation (unreviewed entries).

Member: aldose 1-epimerase (EC 5.1.3.3). Genes: SAMN02745146_1683 (A0A1M6EGQ4)
  alpha-D-glucose = beta-D-glucose [RHEA:10264]
